Clade-specific metabolism > Brassicaceae > glucosinolate biosynthesis > benzenic and indolic core structure > tryptophan N-monooxygenase
Oryza sativa Japonica Group, MapMan bin assignment (MapMan store resource 541)

Identifier: 30.1.1.6.2
Parent bin: Clade-specific metabolism > Brassicaceae > glucosinolate biosynthesis > benzenic and indolic core structure

Genes assigned to this bin (1):
- LOC4333284 (tyrosine N-monooxygenase)
